Ribosome biogenesis in eukaryotes - Ictalurus furcatus (blue catfish)
KEGG pathway ifu03008
Organism: Ictalurus furcatus (blue catfish) (Eukaryotes > Animals > Fishes > Siluriformes)
The steps and any description are KEGG's general ones. This genome's genes are matched to them by orthology.
Class: Genetic Information Processing > Translation

Ribosomes are the cellular factories responsible for making proteins. In eukaryotes, ribosome biogenesis involves the production and correct assembly of four rRNAs and about 80 ribosomal proteins. It requires hundreds of factors not present in the mature particle. In the absence of these proteins, ribosome biogenesis is stalled and cell growth is terminated even under optimal growth conditions. The primary pre-rRNA transcript is assembled into the 90S pre-ribosome, which contains both 40S and 60S assembly factors. Within this complex, the pre-rRNA is cleaved. pre-60S ribosomes are subjected to several sequential processing steps in the nucleoplasm involving numerous assembly intermediates before it is exported to the cytoplasm and matured into the 60S ribosomal subunit. The pre-40S ribosome is matured to the small ribosomal subunit in the cytoplasm by cleavage.

Genes:
- pop1 (128599724): ribonucleases P/MRP protein subunit POP1 [K01164; EC 3.1.26.5]
- 128616396: small subunit 18S ribosomal RNA [K01979]
- 128616397: large subunit 28S/25S ribosomal RNA [K01982]
- zgc:86598 (128600382): STKc_CK2_alpha domain-containing protein isoform X1 [K03097; EC 2.7.11.1]
- csnk2a1 (128609963): casein kinase II subunit alpha [K03097; EC 2.7.11.1]
- csnk2a2b (128611621): casein kinase II subunit alpha' isoform X1 [K03097; EC 2.7.11.1]
- csnk2a2a (128613465): casein kinase 2, alpha prime polypeptide a [K03097; EC 2.7.11.1]
- csnk2a4 (128625025): casein kinase II subunit alpha [K03097; EC 2.7.11.1]
- csnk2b (128616243): casein kinase II subunit beta isoform X1 [K03115]
- eif6 (128614678): translation initiation factor 6 [K03264]
- pop5 (128607346): ribonuclease P/MRP protein subunit POP5 [K03537; EC 3.1.26.5]
- pop4 (128602948): ribonuclease P protein subunit p29 [K03538; EC 3.1.26.5]
- rpp30 (128616983): ribonuclease P protein subunit p30 [K03539; EC 3.1.26.5]
- drosha (128616946): ribonuclease 3 [K03685; EC 3.1.26.3]
- gtpbp4 (128623909): nucleolar GTP-binding protein [K06943]
- riok1 (128624405): serine/threonine-protein kinase RIO1 [K07178; EC 2.7.11.1]
- riok2 (128625618): serine/threonine-protein kinase RIO2 [K07179; EC 2.7.11.1]
- nmd3 (128624483): 60S ribosomal export protein NMD3 [K07562]
- ran (128611896): GTP-binding nuclear protein Ran [K07936]
- rcl1 (128603531): RNA 3'-terminal phosphate cyclase-like protein [K11108]
- gar1 (128612064): H/ACA ribonucleoprotein complex subunit 1 [K11128]
- nhp2 (128622508): H/ACA ribonucleoprotein complex subunit 2 [K11129]
- nop10 (128604163): H/ACA ribonucleoprotein complex subunit 3 [K11130]
- dkc1 (128622080): H/ACA ribonucleoprotein complex subunit 4 [K11131; EC 5.4.99.-]
- nob1 (128606437): RNA-binding protein NOB1 [K11883]
- xrn1 (128624215): 5'-3' exoribonuclease 1 [K12618; EC 3.1.13.-]
- xrn2 (128601052): 5'-3' exoribonuclease 2 [K12619; EC 3.1.13.-]
- 128600480: NHP2-like protein 1 [K12845]
- snu13b (128616990): SNU13 homolog, small nuclear ribonucleoprotein b (U4/U6.U5) [K12845]
- rexo2 (128620872): oligoribonuclease [K13288; EC 3.1.-.-]
- 128611567: nuclear RNA export factor [K14284]
- nxf1b (128622866): nuclear RNA export factor [K14284]
- nxt2 (128611416): NTF2-related export protein 1/2 [K14285]
- xpo1a (128602313): exportin-1 [K14290]
- xpo1b (128612539): exportin-1 [K14290]
- 128610798: small nucleolar RNA U3 [K14483]
- 128610804: small nucleolar RNA U3 [K14483]
- 128610805: small nucleolar RNA U3 [K14483]
- 128610871: small nucleolar RNA U3 [K14483]
- nat10 (128622653): N-acetyltransferase 10 [K14521; EC 2.3.1.-]
- rpp38 (128599444): ribonuclease P protein subunit p38 [K14523; EC 3.1.26.5]
- rpp25l (128599721): ribonuclease P protein subunit p25-like protein [K14525; EC 3.1.26.5]
- rpp25b (128607186): ribonuclease P protein subunit p25b [K14525; EC 3.1.26.5]
- pop7 (128610201): ribonuclease P protein subunit p20 [K14527; EC 3.1.26.5]
- rpp40 (128623854): ribonuclease P protein subunit p40 [K14530; EC 3.1.26.5]
- efl1 (128614192): ribosome assembly protein 1 [K14536; EC 3.6.5.-]
- gnl2 (128612634): nuclear GTP-binding protein [K14537]
- gnl3 (128624799): nuclear GTP-binding protein [K14538]
- gnl3l (128624813): nuclear GTP-binding protein [K14538]
- lsg1 (128613907): large subunit GTPase 1 [K14539; EC 3.6.1.-]
- nol6 (128625563): U3 small nucleolar RNA-associated protein 22 [K14544]
- rrp7a (128616013): ribosomal RNA-processing protein 7 [K14545]
- wdr43 (128612592): U3 small nucleolar RNA-associated protein 5 [K14546]
- utp4 (128606582): U3 small nucleolar RNA-associated protein 4 [K14548]
- utp15 (128606369): U3 small nucleolar RNA-associated protein 15 [K14549]
- heatr1 (128617005): U3 small nucleolar RNA-associated protein 10 [K14550]
- wdr75 (128608462): NET1-associated nuclear protein 1 (U3 small nucleolar RNA-associated protein 17) [K14552]
- utp18 (128600842): U3 small nucleolar RNA-associated protein 18 [K14553]
- wdr36 (128603402): U3 small nucleolar RNA-associated protein 21 [K14554]
- tbl3 (128600229): U3 small nucleolar RNA-associated protein 13 [K14555]
- wdr3 (128609142): U3 small nucleolar RNA-associated protein 12 [K14556]
- utp6 (128616157): U3 small nucleolar RNA-associated protein 6 [K14557]
- pwp2h (128601887): periodic tryptophan protein 2 [K14558]
- mphosph10 (128602666): U3 small nucleolar RNA-associated protein MPP10 [K14559]
- imp3 (128609798): U3 small nucleolar ribonucleoprotein protein IMP3 [K14560]
- imp4 (128599209): U3 small nucleolar ribonucleoprotein protein IMP4 [K14561]
- fbl (128599678): rRNA 2'-O-methyltransferase fibrillarin [K14563; EC 2.1.1.-]
- nop56 (128621957): nucleolar protein 56 [K14564]
- nop58 (128616044): nucleolar protein 58 [K14565]
- fcf1 (128612725): U3 small nucleolar RNA-associated protein 24 [K14566]
- si:dkey-251i10.3 (128603575): U3 small nucleolar RNA-associated protein 14 [K14567]
- emg1 (128610705): ribosomal RNA small subunit methyltransferase NEP1 [K14568; EC 2.1.1.260]
- bms1 (128617056): ribosome biogenesis protein BMS1 [K14569]
- 128601847: RNA exonuclease [K14570; EC 3.1.-.-]
- zgc:152968 (128605748): RNA exonuclease [K14570; EC 3.1.-.-]
- rexo1 (128608196): RNA exonuclease [K14570; EC 3.1.-.-]
- nvl (128604529): ribosome biogenesis ATPase [K14571]
- mdn1 (128619676): midasin [K14572]
- rbm28 (128606941): nucleolar protein 4 [K14573]
- sbds (128624346): ribosome maturation protein SDO1 [K14574]
- afg2a (128623066): ATPase family gene 2 protein homolog A [K14575]
- ak6 (128599097): adenylate kinase isoenzyme 6 [K18532; EC 2.7.4.3]
